MapMan bin: Protein translocation > mitochondrion > outer mitochondrion membrane TOM translocation system > component OM64
Species: Medicago truncatula
Database: MapMan bin assignment (PLAZA 5.0)
Identifier: 23.2.1.7
Parent bin: Protein translocation > mitochondrion > outer mitochondrion membrane TOM translocation system

Genes assigned to this bin (1):
- Medtr4g094205
